Coenzyme metabolism > FMN/FAD biosynthesis > riboflavin synthase (RibC)
Punica granatum, MapMan bin assignment (PLAZA 5.0)

Identifier: 7.10.8
Parent bin: Coenzyme metabolism > FMN/FAD biosynthesis

Genes assigned to this bin (1):
- PGR142G4253
